Pathway: Glutathione metabolism - Auritidibacter sp. NML130574
KEGG pathway aul00480
Organism: Auritidibacter sp. NML130574 (Prokaryotes > Bacteria > Actinomycetota > Auritidibacter)
Derived from the reference map by orthology, which does not show that the pathway is active here.
Only part of this genome's gene assignments is listed here.
Class: Metabolism > Metabolism of other amino acids

[Reactions]
* L-Glutamate => gamma-L-Glutamyl-L-cysteine. ATP + L-Glutamate + L-Cysteine <=> ADP + Orthophosphate + gamma-L-Glutamyl-L-cysteine (R00894, EC 6.3.2.2). Catalysed by glutamate---cysteine ligase / carboxylate-amine ligase: DCC27_000565.
* 5-Oxoproline => L-Glutamate. ATP + 5-Oxoproline + 2 H2O <=> ADP + Orthophosphate + L-Glutamate (R00251, EC 3.5.2.9). Catalysed by 5-oxoprolinase (ATP-hydrolysing) subunit A: DCC27_011000.
* Cys-Gly => Glycine + L-Cysteine. Cys-Gly + H2O <=> L-Cysteine + Glycine (R00899, EC 3.4.11.1, 3.4.11.2). Catalysed by leucyl aminopeptidase: DCC27_004495; aminopeptidase N: pepN (DCC27_002420), pepN (DCC27_003530).
* R-S-Cysteinylglycine => S-Substituted L-cysteine + Glycine. R-S-Cysteinylglycine + H2O <=> S-Substituted L-cysteine + Glycine (R04951, EC 3.4.11.1, 3.4.11.2). Catalysed by leucyl aminopeptidase: DCC27_004495; aminopeptidase N: pepN.
* NADP+ => NADPH. Isocitrate + NADP+ <=> 2-Oxoglutarate + CO2 + NADPH + H+ (R00267, EC 1.1.1.42). Catalysed by isocitrate dehydrogenase: DCC27_006935.
* NADP+ => NADPH. 6-Phospho-D-gluconate + NADP+ <=> D-Ribulose 5-phosphate + CO2 + NADPH + H+ (R01528, EC 1.1.1.44). Catalysed by 6-phosphogluconate dehydrogenase: DCC27_002270.
* NADP+ => NADPH. beta-D-Glucose 6-phosphate + NADP+ <=> D-Glucono-1,5-lactone 6-phosphate + NADPH + H+ (R02736, EC 1.1.1.363, 1.1.1.49). Catalysed by glucose-6-phosphate 1-dehydrogenase: DCC27_003355.
